Pyruvate oxidation in Thomasclavelia ramosa FDAARGOS 1105

Genome GCF_016728785.1 (Erysipelotrichia); 5 of 10 orthologous groups present.

- PorA, Pyruvate:ferredoxin oxidoreductase or related 2-oxoacid:ferredoxin oxidoreductase, alpha subunit (COG0674; EC 1.2.7.1): I6I62_RS00620 (WP_003535954.1, 738 aa), I6I62_RS06725 (WP_003538029.1, 1172 aa)
  2 oxidized [2Fe-2S]-[ferredoxin] + pyruvate + CoA = 2 reduced [2Fe-2S]-[ferredoxin] + acetyl-CoA + CO2 + H(+)
- PorB, Pyruvate:ferredoxin oxidoreductase or related 2-oxoacid:ferredoxin oxidoreductase, beta subunit (COG1013; EC 1.2.7.1): I6I62_RS00620 (WP_003535954.1, 738 aa), I6I62_RS06725 (WP_003538029.1, 1172 aa)
  2 oxidized [2Fe-2S]-[ferredoxin] + pyruvate + CoA = 2 reduced [2Fe-2S]-[ferredoxin] + acetyl-CoA + CO2 + H(+)
- PorG, Pyruvate:ferredoxin oxidoreductase or related 2-oxoacid:ferredoxin oxidoreductase, gamma subunit (COG1014; EC 1.2.7.1): I6I62_RS00615 (WP_008791244.1, 371 aa), I6I62_RS06725 (WP_003538029.1, 1172 aa)
  2 oxidized [2Fe-2S]-[ferredoxin] + pyruvate + CoA = 2 reduced [2Fe-2S]-[ferredoxin] + acetyl-CoA + CO2 + H(+)
- PorD, Pyruvate:ferredoxin oxidoreductase or related 2-oxoacid:ferredoxin oxidoreductase, delta subunit (COG1144; EC 1.2.7.1): I6I62_RS00615 (WP_008791244.1, 371 aa), I6I62_RS04250 (WP_008791555.1, 284 aa), I6I62_RS06725 (WP_003538029.1, 1172 aa)
  2 oxidized [2Fe-2S]-[ferredoxin] + pyruvate + CoA = 2 reduced [2Fe-2S]-[ferredoxin] + acetyl-CoA + CO2 + H(+)
- PflD, Pyruvate-formate lyase (COG1882; EC 2.3.1.54): I6I62_RS00640 (WP_003535958.1, 803 aa), I6I62_RS07955 (WP_029482489.1, 708 aa), I6I62_RS09365 (WP_118144002.1, 784 aa), I6I62_RS09605 (WP_029481618.1, 750 aa)
  formate + acetyl-CoA = pyruvate + CoA
Not found in this genome: AcoB (COG0022), AceF (COG0508), AcoA (COG1071), AceE (COG2609), PDC1 (COG3961)
